# Cell cycle organisation > DNA replication > endoreduplication > somatic DNA topoisomerase VI complex > subunit TOP6B

Organism: Punica granatum
Source: MapMan bin assignment (PLAZA 5.0)

Genes assigned to this bin (1):
- PGR102G0325

Identifier: 13.2.6.1.2
Parent bin: Cell cycle organisation > DNA replication > endoreduplication > somatic DNA topoisomerase VI complex
